IMP biosynthesis via de novo pathway in Asarcornis scutulata

Class: Purine metabolism. Proteins placed by automatic annotation (unreviewed entries).

Sub-pathway: 5-amino-1-(5-phospho-D-ribosyl)imidazole from N(2)-formyl-N(1)-(5-phospho-D-ribosyl)glycinamide
Step 2 of 2: phosphoribosylformylglycinamidine cyclo-ligase (EC 6.3.3.1); phosphoribosylamine--glycine ligase (EC 6.3.4.13); phosphoribosylglycinamide formyltransferase 1 (EC 2.1.2.2). Genes: Gart_1 (ASASCU_R11553, A0A7K7L8N6)
  2-formamido-N(1)-(5-O-phospho-beta-D-ribosyl)acetamidine + ATP = 5-amino-1-(5-phospho-beta-D-ribosyl)imidazole + ADP + phosphate + H(+) [RHEA:23032]
  5-phospho-beta-D-ribosylamine + glycine + ATP = N(1)-(5-phospho-beta-D-ribosyl)glycinamide + ADP + phosphate + H(+) [RHEA:17453]
  N(1)-(5-phospho-beta-D-ribosyl)glycinamide + (6R)-10-formyltetrahydrofolate = N(2)-formyl-N(1)-(5-phospho-beta-D-ribosyl)glycinamide + (6S)-5,6,7,8-tetrahydrofolate + H(+) [RHEA:15053]

Sub-pathway: 5-amino-1-(5-phospho-D-ribosyl)imidazole-4-carboxamide from 5-amino-1-(5-phospho-D-ribosyl)imidazole-4-carboxylate
Step 2 of 2: adenylosuccinate lyase (EC 4.3.2.2). Genes: Adsl (ASASCU_R05433, A0A7K7KUB4)
  (2S)-2-[5-amino-1-(5-phospho-beta-D-ribosyl)imidazole-4-carboxamido]succinate = 5-amino-1-(5-phospho-beta-D-ribosyl)imidazole-4-carboxamide + fumarate [RHEA:23920]
  N(6)-(1,2-dicarboxyethyl)-AMP = fumarate + AMP [RHEA:16853]

Sub-pathway: IMP from 5-formamido-1-(5-phospho-D-ribosyl)imidazole-4-carboxamide
Step 1 of 1: IMP cyclohydrolase (EC 3.5.4.10); phosphoribosylaminoimidazolecarboxamide formyltransferase (EC 2.1.2.3). Genes: Atic (ASASCU_R04296, A0A7K7L9E7)
  IMP + H2O = 5-formamido-1-(5-phospho-D-ribosyl)imidazole-4-carboxamide [RHEA:18445]
  (6R)-10-formyltetrahydrofolate + 5-amino-1-(5-phospho-beta-D-ribosyl)imidazole-4-carboxamide = 5-formamido-1-(5-phospho-D-ribosyl)imidazole-4-carboxamide + (6S)-5,6,7,8-tetrahydrofolate [RHEA:22192]
  10-formyldihydrofolate + 5-amino-1-(5-phospho-beta-D-ribosyl)imidazole-4-carboxamide = 5-formamido-1-(5-phospho-D-ribosyl)imidazole-4-carboxamide + 7,8-dihydrofolate [RHEA:59144]

Not placed at a step:
Other members. Genes: Airc (ASASCU_R08823, A0A7K7LFC7)
